glutamate biosynthesis III

Organism: Solanum lycopersicum
Source: LycoCyc Gramene table (computationally predicted pathway/genome database)

Reaction steps:
1. ammonium + 2-oxoglutarate + NADPH + H+ <=> L-glutamate + H2O + NADP+ (EC 1.4.1.4; GLUTDEHYD-RXN)
   enzyme: NADP-specific glutamate dehydrogenase, encoded by SGN-U569495

Genes (1): SGN-U569495

Identifier: GLUTSYNIII-PWY
Pathway class: L-glutamate Biosynthesis
Linked pathways: 2-oxoglutarate -> TCA cycle; L-glutamate -> glutamine biosynthesis -> L-Ornithine Biosynthesis -> L-arginine Biosynthesis -> L-proline biosynthesis I (from L-glutamate)
Evidence in the reference record: experimental

Summary (from the reference record of this pathway):
This Pathway in Bacteria:

Escherichia coli K-12 can synthesize glutamate from ammonia in two pathways. In addition, if complex sources of nitrogen are available, other pathways (see below) become active and take over glutamate synthesis.

The pathway shown here synthesizes L-glutamate directly from ammonia, 2-oxoglutarate, and NADPH. The other is a cyclic pathway, which consists of two steps and requires ATP, and is described at ammonia assimilation cycle III).

Unlike the cyclic pathway, the pathway shown here does not require ATP to drive the reaction. The Km for ammonia of this reaction is much higher than that of the ATP-driven cyclic pathway.

Expression of the two ammonia-to-glutamate pathways is regulated so that they operate under different environmental circumstances. The ATP-independent pathway functions when ammonia is abundant; the ATP-driven pathway functions when concentrations of ammonia are low. The ATP-independent pathway offers significant energy savings over the ATP-driven pathway, as the latter uses over 10 percent of the cell's total expenditure of ATP when it is active [PMID 11807064].

If complex sources of nitrogen are available, glutamate can be synthesized from arginine ( L-arginine degradation II (AST pathway)) or proline ( L-proline degradation) or from α-ketoglutarate by transamination of the amino group from arginine or aspartate.

The complexity of glutamate biosynthesis reflects the quantitatively central role that the amino acid plays in the metabolism of Escherichia coli. It is a major constituent of E. coli's proteins and because it is a major nitrogen donor for other biosyntheses, about 80% of the cell's nitrogen flows through glutamate when Escherichia coli is growing on a medium containing ammonia as the total source of nitrogen.

This Pathway in Yeast:

Like Escherichia coli K-12 yeast cells contain 2 pathways for the synthesis of glutamate. One of the pathways, shown here, is mediated by two isoforms of glutamate dehydrogenase, encoded by GDH1 and GDH3 [PMID 2989290, 9287019] (this pathway), while the second pathway is driven by the combined activities of glutamine synthetase and glutamate synthase, encoded by GLN1 and GLT1, respectively [PMID 2570348, 8923741] (see ammonia assimilation cycle III).

Studies of GDH1 and GDH3 regulation indicate that the cell uses these isoforms under different growth conditions [PMID 11562373]. Expression of GDH3 is induced by ethanol and repressed by glucose, whereas GDH1 expression is high in either carbon source. Gdh1p uses α-ketoglutarate at a higher rate than Gdh3p. Thus, under fermentative growth conditions, Gdh1p drives glutamate biosynthesis, whereas in nonfermentable or limiting carbon sources, Gdh3p is the key isoform involved in balancing distribution of α-ketoglutarate to glutamate biosynthesis and energy metabolism.
